Chromatin organisation > post-translational histone modification > histone deacetylation > HD1 histone deacetylase family > class-I histone deacetylase activities > SNL-HDA19 histone deacetylase complex
Hordeum vulgare, MapMan bin assignment (PLAZA 5.0)

Identifier: 12.3.2.1.1.2
Parent bin: Chromatin organisation > post-translational histone modification > histone deacetylation > HD1 histone deacetylase family > class-I histone deacetylase activities
Child terms with annotated genes: Chromatin organisation > post-translational histone modification > histone deacetylation > HD1 histone deacetylase family > class-I histone deacetylase activities > SNL-HDA19 histone deacetylase complex > deacetylase component HDA19 (3); Chromatin organisation > post-translational histone modification > histone deacetylation > HD1 histone deacetylase family > class-I histone deacetylase activities > SNL-HDA19 histone deacetylase complex > key scaffold component SNL (2); Chromatin organisation > post-translational histone modification > histone deacetylation > HD1 histone deacetylase family > class-I histone deacetylase activities > SNL-HDA19 histone deacetylase complex > associated component SAP18 (1); Chromatin organisation > post-translational histone modification > histone deacetylation > HD1 histone deacetylase family > class-I histone deacetylase activities > SNL-HDA19 histone deacetylase complex > associated component SAP30 (1); Chromatin organisation > post-translational histone modification > histone deacetylation > HD1 histone deacetylase family > class-I histone deacetylase activities > SNL-HDA19 histone deacetylase complex > associated component HDC1/Rxt3 (1)

Chromatin organisation > post-translational histone modification > histone deacetylation > HD1 histone deacetylase family > class-I histone deacetylase activities > SNL-HDA19 histone deacetylase complex > deacetylase component HDA19 (3):
- Horvu_MOREX_7H01G500000
- Horvu_MOREX_6H01G251300
- Horvu_MOREX_6H01G255900

Chromatin organisation > post-translational histone modification > histone deacetylation > HD1 histone deacetylase family > class-I histone deacetylase activities > SNL-HDA19 histone deacetylase complex > key scaffold component SNL (2):
- Horvu_MOREX_1H01G002600
- Horvu_MOREX_3H01G005400

Chromatin organisation > post-translational histone modification > histone deacetylation > HD1 histone deacetylase family > class-I histone deacetylase activities > SNL-HDA19 histone deacetylase complex > associated component SAP18 (1):
Horvu_MOREX_6H01G075800

Chromatin organisation > post-translational histone modification > histone deacetylation > HD1 histone deacetylase family > class-I histone deacetylase activities > SNL-HDA19 histone deacetylase complex > associated component SAP30 (1):
Horvu_MOREX_2H01G002300

Chromatin organisation > post-translational histone modification > histone deacetylation > HD1 histone deacetylase family > class-I histone deacetylase activities > SNL-HDA19 histone deacetylase complex > associated component HDC1/Rxt3 (1):
- Horvu_MOREX_3H01G154400
